# Cell cycle organisation > mitosis and meiosis > meiotic recombination > meiotic crossover > class II interference-insensitive crossover pathway > MUS81-dependent pathway > MUS81-EME1 Holliday junction cleavage heterodimer > component EME1

Organism: Sorghum bicolor
Source: MapMan bin assignment (PLAZA 5.0)

Genes assigned to this bin (1):
- LOC8068481 (crossover junction endonuclease EME1)

Identifier: 13.3.5.5.2.1.1.2
Parent bin: Cell cycle organisation > mitosis and meiosis > meiotic recombination > meiotic crossover > class II interference-insensitive crossover pathway > MUS81-dependent pathway > MUS81-EME1 Holliday junction cleavage heterodimer
